One subsystem of ecModel_batch_curated (Yeast-Species-GEMs, ec_Kluyveromyces_lactis_GEM), a genome-scale metabolic model of Kluyveromyces lactis: 185 reactions and 18 genes (part 2 of 2).

99. PI 4-P phosphatase (1-16:1, 2-16:1), cell envelope, EC 3.1.3.-, 3.1.3.36
   1-phosphatidyl-1D-myo-inositol 4-phosphate (1-16:1, 2-16:1) + H2O => 1-phosphatidyl-1D-myo-inositol (1-16:1, 2-16:1) + phosphate  (cell envelope)
   Genes: KLLA0_F23551g or INP53

100. PI 3,5-P2 phosphatase (1-18:0, 2-16:1), cell envelope, EC 3.1.3.-, 3.1.3.36
   H2O + 1-phosphatidyl-1D-myo-inositol 3,5-bisphosphate (1-18:0, 2-16:1) => phosphate + 1-phosphatidyl-1D-myo-inositol 3-phosphate (1-18:0, 2-16:1)  (cell envelope)
   Genes: KLLA0_F23551g or INP53

101. PI 3-P phosphatase (1-18:0, 2-16:1), cell envelope, EC 3.1.3.-, 3.1.3.36
   H2O + 1-phosphatidyl-1D-myo-inositol 3-phosphate (1-18:0, 2-16:1) => 1-phosphatidyl-1D-myo-inositol (1-18:0, 2-16:1) + phosphate  (cell envelope)
   Genes: KLLA0_F23551g or INP53

102. phosphatidylinositol 4-kinase (1-18:0, 2-16:1), cell envelope, EC 2.7.1.67
   ATP + 1-phosphatidyl-1D-myo-inositol (1-18:0, 2-16:1) => H+ + ADP + 1-phosphatidyl-1D-myo-inositol 4-phosphate (1-18:0, 2-16:1)  (cell envelope)
   Genes: LSB6 or STT4

103. PI 4-P 5-kinase (1-18:0, 2-16:1), cell envelope, EC 2.7.1.68
   ATP + 1-phosphatidyl-1D-myo-inositol 4-phosphate (1-18:0, 2-16:1) => H+ + ADP + 1-phosphatidyl-1D-myo-inositol 4,5-bisphosphate (1-18:0, 2-16:1)  (cell envelope)
   Genes: MSS4

104. PI 4,5-P2 phosphatase (1-18:0, 2-16:1), cell envelope, EC 3.1.3.-, 3.1.3.36
   1-phosphatidyl-1D-myo-inositol 4,5-bisphosphate (1-18:0, 2-16:1) + H2O => 1-phosphatidyl-1D-myo-inositol 4-phosphate (1-18:0, 2-16:1) + phosphate  (cell envelope)
   Genes: INP51 or KLLA0_F23551g or INP53

105. PI 4-P phosphatase (1-18:0, 2-16:1), cell envelope, EC 3.1.3.-, 3.1.3.36
   1-phosphatidyl-1D-myo-inositol 4-phosphate (1-18:0, 2-16:1) + H2O => 1-phosphatidyl-1D-myo-inositol (1-18:0, 2-16:1) + phosphate  (cell envelope)
   Genes: KLLA0_F23551g or INP53

106. PI 3,5-P2 phosphatase (1-18:1, 2-16:1), cell envelope, EC 3.1.3.-, 3.1.3.36
   H2O + 1-phosphatidyl-1D-myo-inositol 3,5-bisphosphate (1-18:1, 2-16:1) => phosphate + 1-phosphatidyl-1D-myo-inositol 3-phosphate (1-18:1, 2-16:1)  (cell envelope)
   Genes: KLLA0_F23551g or INP53

107. PI 3-P phosphatase (1-18:1, 2-16:1), cell envelope, EC 3.1.3.-, 3.1.3.36
   H2O + 1-phosphatidyl-1D-myo-inositol 3-phosphate (1-18:1, 2-16:1) => 1-phosphatidyl-1D-myo-inositol (1-18:1, 2-16:1) + phosphate  (cell envelope)
   Genes: KLLA0_F23551g or INP53

108. phosphatidylinositol 4-kinase (1-18:1, 2-16:1), cell envelope, EC 2.7.1.67
   ATP + 1-phosphatidyl-1D-myo-inositol (1-18:1, 2-16:1) => H+ + ADP + 1-phosphatidyl-1D-myo-inositol 4-phosphate (1-18:1, 2-16:1)  (cell envelope)
   Genes: LSB6 or STT4

109. PI 4-P 5-kinase (1-18:1, 2-16:1), cell envelope, EC 2.7.1.68
   ATP + 1-phosphatidyl-1D-myo-inositol 4-phosphate (1-18:1, 2-16:1) => H+ + ADP + 1-phosphatidyl-1D-myo-inositol 4,5-bisphosphate (1-18:1, 2-16:1)  (cell envelope)
   Genes: MSS4

110. PI 4,5-P2 phosphatase (1-18:1, 2-16:1), cell envelope, EC 3.1.3.-, 3.1.3.36
   1-phosphatidyl-1D-myo-inositol 4,5-bisphosphate (1-18:1, 2-16:1) + H2O => 1-phosphatidyl-1D-myo-inositol 4-phosphate (1-18:1, 2-16:1) + phosphate  (cell envelope)
   Genes: INP51 or KLLA0_F23551g or INP53

111. PI 4-P phosphatase (1-18:1, 2-16:1), cell envelope, EC 3.1.3.-, 3.1.3.36
   1-phosphatidyl-1D-myo-inositol 4-phosphate (1-18:1, 2-16:1) + H2O => 1-phosphatidyl-1D-myo-inositol (1-18:1, 2-16:1) + phosphate  (cell envelope)
   Genes: KLLA0_F23551g or INP53

112. PI 3,5-P2 phosphatase (1-16:0, 2-18:1), cell envelope, EC 3.1.3.-, 3.1.3.36
   H2O + 1-phosphatidyl-1D-myo-inositol 3,5-bisphosphate (1-16:0, 2-18:1) => phosphate + 1-phosphatidyl-1D-myo-inositol 3-phosphate (1-16:0, 2-18:1)  (cell envelope)
   Genes: KLLA0_F23551g or INP53

113. PI 3-P phosphatase (1-16:0, 2-18:1), cell envelope, EC 3.1.3.-, 3.1.3.36
   H2O + 1-phosphatidyl-1D-myo-inositol 3-phosphate (1-16:0, 2-18:1) => 1-phosphatidyl-1D-myo-inositol (1-16:0, 2-18:1) + phosphate  (cell envelope)
   Genes: KLLA0_F23551g or INP53

114. phosphatidylinositol 4-kinase (1-16:0, 2-18:1), cell envelope, EC 2.7.1.67
   ATP + 1-phosphatidyl-1D-myo-inositol (1-16:0, 2-18:1) => H+ + ADP + 1-phosphatidyl-1D-myo-inositol 4-phosphate (1-16:0, 2-18:1)  (cell envelope)
   Genes: LSB6 or STT4

115. PI 4-P 5-kinase (1-16:0, 2-18:1), cell envelope, EC 2.7.1.68
   ATP + 1-phosphatidyl-1D-myo-inositol 4-phosphate (1-16:0, 2-18:1) => H+ + ADP + 1-phosphatidyl-1D-myo-inositol 4,5-bisphosphate (1-16:0, 2-18:1)  (cell envelope)
   Genes: MSS4

116. PI 4,5-P2 phosphatase (1-16:0, 2-18:1), cell envelope, EC 3.1.3.-, 3.1.3.36
   1-phosphatidyl-1D-myo-inositol 4,5-bisphosphate (1-16:0, 2-18:1) + H2O => 1-phosphatidyl-1D-myo-inositol 4-phosphate (1-16:0, 2-18:1) + phosphate  (cell envelope)
   Genes: INP51 or KLLA0_F23551g or INP53

117. PI 4-P phosphatase (1-16:0, 2-18:1), cell envelope, EC 3.1.3.-, 3.1.3.36
   1-phosphatidyl-1D-myo-inositol 4-phosphate (1-16:0, 2-18:1) + H2O => 1-phosphatidyl-1D-myo-inositol (1-16:0, 2-18:1) + phosphate  (cell envelope)
   Genes: KLLA0_F23551g or INP53

118. PI 3,5-P2 phosphatase (1-16:1, 2-18:1), cell envelope, EC 3.1.3.-, 3.1.3.36
   H2O + 1-phosphatidyl-1D-myo-inositol 3,5-bisphosphate (1-16:1, 2-18:1) => phosphate + 1-phosphatidyl-1D-myo-inositol 3-phosphate (1-16:1, 2-18:1)  (cell envelope)
   Genes: KLLA0_F23551g or INP53

119. PI 3-P phosphatase (1-16:1, 2-18:1), cell envelope, EC 3.1.3.-, 3.1.3.36
   H2O + 1-phosphatidyl-1D-myo-inositol 3-phosphate (1-16:1, 2-18:1) => 1-phosphatidyl-1D-myo-inositol (1-16:1, 2-18:1) + phosphate  (cell envelope)
   Genes: KLLA0_F23551g or INP53

120. phosphatidylinositol 4-kinase (1-16:1, 2-18:1), cell envelope, EC 2.7.1.67
   ATP + 1-phosphatidyl-1D-myo-inositol (1-16:1, 2-18:1) => H+ + ADP + 1-phosphatidyl-1D-myo-inositol 4-phosphate (1-16:1, 2-18:1)  (cell envelope)
   Genes: LSB6 or STT4

121. PI 4-P 5-kinase (1-16:1, 2-18:1), cell envelope, EC 2.7.1.68
   ATP + 1-phosphatidyl-1D-myo-inositol 4-phosphate (1-16:1, 2-18:1) => H+ + ADP + 1-phosphatidyl-1D-myo-inositol 4,5-bisphosphate (1-16:1, 2-18:1)  (cell envelope)
   Genes: MSS4

122. PI 4,5-P2 phosphatase (1-16:1, 2-18:1), cell envelope, EC 3.1.3.-, 3.1.3.36
   1-phosphatidyl-1D-myo-inositol 4,5-bisphosphate (1-16:1, 2-18:1) + H2O => 1-phosphatidyl-1D-myo-inositol 4-phosphate (1-16:1, 2-18:1) + phosphate  (cell envelope)
   Genes: INP51 or KLLA0_F23551g or INP53

123. PI 4-P phosphatase (1-16:1, 2-18:1), cell envelope, EC 3.1.3.-, 3.1.3.36
   1-phosphatidyl-1D-myo-inositol 4-phosphate (1-16:1, 2-18:1) + H2O => 1-phosphatidyl-1D-myo-inositol (1-16:1, 2-18:1) + phosphate  (cell envelope)
   Genes: KLLA0_F23551g or INP53

124. PI 3,5-P2 phosphatase (1-18:0, 2-18:1), cell envelope, EC 3.1.3.-, 3.1.3.36
   H2O + 1-phosphatidyl-1D-myo-inositol 3,5-bisphosphate (1-18:0, 2-18:1) => phosphate + 1-phosphatidyl-1D-myo-inositol 3-phosphate (1-18:0, 2-18:1)  (cell envelope)
   Genes: KLLA0_F23551g or INP53

125. PI 3-P phosphatase (1-18:0, 2-18:1), cell envelope, EC 3.1.3.-, 3.1.3.36
   H2O + 1-phosphatidyl-1D-myo-inositol 3-phosphate (1-18:0, 2-18:1) => 1-phosphatidyl-1D-myo-inositol (1-18:0, 2-18:1) + phosphate  (cell envelope)
   Genes: KLLA0_F23551g or INP53

126. phosphatidylinositol 4-kinase (1-18:0, 2-18:1), cell envelope, EC 2.7.1.67
   ATP + 1-phosphatidyl-1D-myo-inositol (1-18:0, 2-18:1) => H+ + ADP + 1-phosphatidyl-1D-myo-inositol 4-phosphate (1-18:0, 2-18:1)  (cell envelope)
   Genes: LSB6 or STT4

127. PI 4-P 5-kinase (1-18:0, 2-18:1), cell envelope, EC 2.7.1.68
   ATP + 1-phosphatidyl-1D-myo-inositol 4-phosphate (1-18:0, 2-18:1) => H+ + ADP + 1-phosphatidyl-1D-myo-inositol 4,5-bisphosphate (1-18:0, 2-18:1)  (cell envelope)
   Genes: MSS4

128. PI 4,5-P2 phosphatase (1-18:0, 2-18:1), cell envelope, EC 3.1.3.-, 3.1.3.36
   1-phosphatidyl-1D-myo-inositol 4,5-bisphosphate (1-18:0, 2-18:1) + H2O => 1-phosphatidyl-1D-myo-inositol 4-phosphate (1-18:0, 2-18:1) + phosphate  (cell envelope)
   Genes: INP51 or KLLA0_F23551g or INP53

129. PI 4-P phosphatase (1-18:0, 2-18:1), cell envelope, EC 3.1.3.-, 3.1.3.36
   1-phosphatidyl-1D-myo-inositol 4-phosphate (1-18:0, 2-18:1) + H2O => 1-phosphatidyl-1D-myo-inositol (1-18:0, 2-18:1) + phosphate  (cell envelope)
   Genes: KLLA0_F23551g or INP53

130. PI 3,5-P2 phosphatase (1-18:1, 2-18:1), cell envelope, EC 3.1.3.-, 3.1.3.36
   H2O + 1-phosphatidyl-1D-myo-inositol 3,5-bisphosphate (1-18:1, 2-18:1) => phosphate + 1-phosphatidyl-1D-myo-inositol 3-phosphate (1-18:1, 2-18:1)  (cell envelope)
   Genes: KLLA0_F23551g or INP53

131. PI 3-P phosphatase (1-18:1, 2-18:1), cell envelope, EC 3.1.3.-, 3.1.3.36
   H2O + 1-phosphatidyl-1D-myo-inositol 3-phosphate (1-18:1, 2-18:1) => 1-phosphatidyl-1D-myo-inositol (1-18:1, 2-18:1) + phosphate  (cell envelope)
   Genes: KLLA0_F23551g or INP53

132. phosphatidylinositol 4-kinase (1-18:1, 2-18:1), cell envelope, EC 2.7.1.67
   ATP + 1-phosphatidyl-1D-myo-inositol (1-18:1, 2-18:1) => H+ + ADP + 1-phosphatidyl-1D-myo-inositol 4-phosphate (1-18:1, 2-18:1)  (cell envelope)
   Genes: LSB6 or STT4

133. PI 4-P 5-kinase (1-18:1, 2-18:1), cell envelope, EC 2.7.1.68
   ATP + 1-phosphatidyl-1D-myo-inositol 4-phosphate (1-18:1, 2-18:1) => H+ + ADP + 1-phosphatidyl-1D-myo-inositol 4,5-bisphosphate (1-18:1, 2-18:1)  (cell envelope)
   Genes: MSS4

134. PI 4,5-P2 phosphatase (1-18:1, 2-18:1), cell envelope, EC 3.1.3.-, 3.1.3.36
   1-phosphatidyl-1D-myo-inositol 4,5-bisphosphate (1-18:1, 2-18:1) + H2O => 1-phosphatidyl-1D-myo-inositol 4-phosphate (1-18:1, 2-18:1) + phosphate  (cell envelope)
   Genes: INP51 or KLLA0_F23551g or INP53

135. PI 4-P phosphatase (1-18:1, 2-18:1), cell envelope, EC 3.1.3.-, 3.1.3.36
   1-phosphatidyl-1D-myo-inositol 4-phosphate (1-18:1, 2-18:1) + H2O => 1-phosphatidyl-1D-myo-inositol (1-18:1, 2-18:1) + phosphate  (cell envelope)
   Genes: KLLA0_F23551g or INP53

136. PI 3,5-P2 phosphatase (1-16:0, 2-16:1), cytoplasm, EC 3.1.3.-, 3.1.3.36
   H2O + 1-phosphatidyl-1D-myo-inositol 3,5-bisphosphate (1-16:0, 2-16:1) => phosphate + 1-phosphatidyl-1D-myo-inositol 3-phosphate (1-16:0, 2-16:1)  (cytoplasm)
   Genes: KLLA0_F23551g or INP53

137. PI 3-P phosphatase (1-16:0, 2-16:1), cytoplasm, EC 3.1.3.-, 3.1.3.36, 3.1.3.64
   H2O + 1-phosphatidyl-1D-myo-inositol 3-phosphate (1-16:0, 2-16:1) => phosphate + 1-phosphatidyl-1D-myo-inositol (1-16:0, 2-16:1)  (cytoplasm)
   Genes: YMR1 or KLLA0_F23551g or INP53

138. PI 3,5-P2 phosphatase (1-16:1, 2-16:1), cytoplasm, EC 3.1.3.-, 3.1.3.36
   H2O + 1-phosphatidyl-1D-myo-inositol 3,5-bisphosphate (1-16:1, 2-16:1) => phosphate + 1-phosphatidyl-1D-myo-inositol 3-phosphate (1-16:1, 2-16:1)  (cytoplasm)
   Genes: KLLA0_F23551g or INP53

139. PI 3-P phosphatase (1-16:1, 2-16:1), cytoplasm, EC 3.1.3.-, 3.1.3.36, 3.1.3.64
   H2O + 1-phosphatidyl-1D-myo-inositol 3-phosphate (1-16:1, 2-16:1) => phosphate + 1-phosphatidyl-1D-myo-inositol (1-16:1, 2-16:1)  (cytoplasm)
   Genes: YMR1 or KLLA0_F23551g or INP53

140. PI 3,5-P2 phosphatase (1-18:0, 2-16:1), cytoplasm, EC 3.1.3.-, 3.1.3.36
   H2O + 1-phosphatidyl-1D-myo-inositol 3,5-bisphosphate (1-18:0, 2-16:1) => phosphate + 1-phosphatidyl-1D-myo-inositol 3-phosphate (1-18:0, 2-16:1)  (cytoplasm)
   Genes: KLLA0_F23551g or INP53

141. PI 3-P phosphatase (1-18:0, 2-16:1), cytoplasm, EC 3.1.3.-, 3.1.3.36, 3.1.3.64
   H2O + 1-phosphatidyl-1D-myo-inositol 3-phosphate (1-18:0, 2-16:1) => phosphate + 1-phosphatidyl-1D-myo-inositol (1-18:0, 2-16:1)  (cytoplasm)
   Genes: YMR1 or KLLA0_F23551g or INP53

142. PI 3,5-P2 phosphatase (1-18:1, 2-16:1), cytoplasm, EC 3.1.3.-, 3.1.3.36
   H2O + 1-phosphatidyl-1D-myo-inositol 3,5-bisphosphate (1-18:1, 2-16:1) => phosphate + 1-phosphatidyl-1D-myo-inositol 3-phosphate (1-18:1, 2-16:1)  (cytoplasm)
   Genes: KLLA0_F23551g or INP53

143. PI 3-P phosphatase (1-18:1, 2-16:1), cytoplasm, EC 3.1.3.-, 3.1.3.36, 3.1.3.64
   H2O + 1-phosphatidyl-1D-myo-inositol 3-phosphate (1-18:1, 2-16:1) => phosphate + 1-phosphatidyl-1D-myo-inositol (1-18:1, 2-16:1)  (cytoplasm)
   Genes: YMR1 or KLLA0_F23551g or INP53

144. PI 3,5-P2 phosphatase (1-16:0, 2-18:1), cytoplasm, EC 3.1.3.-, 3.1.3.36
   H2O + 1-phosphatidyl-1D-myo-inositol 3,5-bisphosphate (1-16:0, 2-18:1) => phosphate + 1-phosphatidyl-1D-myo-inositol 3-phosphate (1-16:0, 2-18:1)  (cytoplasm)
   Genes: KLLA0_F23551g or INP53

145. PI 3-P phosphatase (1-16:0, 2-18:1), cytoplasm, EC 3.1.3.-, 3.1.3.36, 3.1.3.64
   H2O + 1-phosphatidyl-1D-myo-inositol 3-phosphate (1-16:0, 2-18:1) => phosphate + 1-phosphatidyl-1D-myo-inositol (1-16:0, 2-18:1)  (cytoplasm)
   Genes: YMR1 or KLLA0_F23551g or INP53

146. PI 3,5-P2 phosphatase (1-16:1, 2-18:1), cytoplasm, EC 3.1.3.-, 3.1.3.36
   H2O + 1-phosphatidyl-1D-myo-inositol 3,5-bisphosphate (1-16:1, 2-18:1) => phosphate + 1-phosphatidyl-1D-myo-inositol 3-phosphate (1-16:1, 2-18:1)  (cytoplasm)
   Genes: KLLA0_F23551g or INP53

147. PI 3-P phosphatase (1-16:1, 2-18:1), cytoplasm, EC 3.1.3.-, 3.1.3.36, 3.1.3.64
   H2O + 1-phosphatidyl-1D-myo-inositol 3-phosphate (1-16:1, 2-18:1) => phosphate + 1-phosphatidyl-1D-myo-inositol (1-16:1, 2-18:1)  (cytoplasm)
   Genes: YMR1 or KLLA0_F23551g or INP53

148. PI 3,5-P2 phosphatase (1-18:0, 2-18:1), cytoplasm, EC 3.1.3.-, 3.1.3.36
   H2O + 1-phosphatidyl-1D-myo-inositol 3,5-bisphosphate (1-18:0, 2-18:1) => phosphate + 1-phosphatidyl-1D-myo-inositol 3-phosphate (1-18:0, 2-18:1)  (cytoplasm)
   Genes: KLLA0_F23551g or INP53

149. PI 3-P phosphatase (1-18:0, 2-18:1), cytoplasm, EC 3.1.3.-, 3.1.3.36, 3.1.3.64
   H2O + 1-phosphatidyl-1D-myo-inositol 3-phosphate (1-18:0, 2-18:1) => phosphate + 1-phosphatidyl-1D-myo-inositol (1-18:0, 2-18:1)  (cytoplasm)
   Genes: YMR1 or KLLA0_F23551g or INP53

150. PI 3,5-P2 phosphatase (1-18:1, 2-18:1), cytoplasm, EC 3.1.3.-, 3.1.3.36
   H2O + 1-phosphatidyl-1D-myo-inositol 3,5-bisphosphate (1-18:1, 2-18:1) => phosphate + 1-phosphatidyl-1D-myo-inositol 3-phosphate (1-18:1, 2-18:1)  (cytoplasm)
   Genes: KLLA0_F23551g or INP53

151. PI 3-P phosphatase (1-18:1, 2-18:1), cytoplasm, EC 3.1.3.-, 3.1.3.36, 3.1.3.64
   H2O + 1-phosphatidyl-1D-myo-inositol 3-phosphate (1-18:1, 2-18:1) => phosphate + 1-phosphatidyl-1D-myo-inositol (1-18:1, 2-18:1)  (cytoplasm)
   Genes: YMR1 or KLLA0_F23551g or INP53

152. PI 4,5-P2 phosphatase (1-16:0, 2-16:1), cytoplasm, EC 3.1.3.-, 3.1.3.36
   H2O + 1-phosphatidyl-1D-myo-inositol 4,5-bisphosphate (1-16:0, 2-16:1) => phosphate + 1-phosphatidyl-1D-myo-inositol 4-phosphate (1-16:0, 2-16:1)  (cytoplasm)
   Genes: INP51 or KLLA0_F23551g or INP53

153. PI 4-P phosphatase (1-16:0, 2-16:1), cytoplasm, EC 3.1.3.-, 3.1.3.36
   H2O + 1-phosphatidyl-1D-myo-inositol 4-phosphate (1-16:0, 2-16:1) => phosphate + 1-phosphatidyl-1D-myo-inositol (1-16:0, 2-16:1)  (cytoplasm)
   Genes: KLLA0_F23551g or INP53

154. PI 4,5-P2 phosphatase (1-16:1, 2-16:1), cytoplasm, EC 3.1.3.-, 3.1.3.36
   H2O + 1-phosphatidyl-1D-myo-inositol 4,5-bisphosphate (1-16:1, 2-16:1) => phosphate + 1-phosphatidyl-1D-myo-inositol 4-phosphate (1-16:1, 2-16:1)  (cytoplasm)
   Genes: INP51 or KLLA0_F23551g or INP53

155. PI 4-P phosphatase (1-16:1, 2-16:1), cytoplasm, EC 3.1.3.-, 3.1.3.36
   H2O + 1-phosphatidyl-1D-myo-inositol 4-phosphate (1-16:1, 2-16:1) => phosphate + 1-phosphatidyl-1D-myo-inositol (1-16:1, 2-16:1)  (cytoplasm)
   Genes: KLLA0_F23551g or INP53

156. PI 4,5-P2 phosphatase (1-18:0, 2-16:1), cytoplasm, EC 3.1.3.-, 3.1.3.36
   H2O + 1-phosphatidyl-1D-myo-inositol 4,5-bisphosphate (1-18:0, 2-16:1) => phosphate + 1-phosphatidyl-1D-myo-inositol 4-phosphate (1-18:0, 2-16:1)  (cytoplasm)
   Genes: INP51 or KLLA0_F23551g or INP53

157. PI 4-P phosphatase (1-18:0, 2-16:1), cytoplasm, EC 3.1.3.-, 3.1.3.36
   H2O + 1-phosphatidyl-1D-myo-inositol 4-phosphate (1-18:0, 2-16:1) => phosphate + 1-phosphatidyl-1D-myo-inositol (1-18:0, 2-16:1)  (cytoplasm)
   Genes: KLLA0_F23551g or INP53

158. PI 4,5-P2 phosphatase (1-18:1, 2-16:1), cytoplasm, EC 3.1.3.-, 3.1.3.36
   H2O + 1-phosphatidyl-1D-myo-inositol 4,5-bisphosphate (1-18:1, 2-16:1) => phosphate + 1-phosphatidyl-1D-myo-inositol 4-phosphate (1-18:1, 2-16:1)  (cytoplasm)
   Genes: INP51 or KLLA0_F23551g or INP53

159. PI 4-P phosphatase (1-18:1, 2-16:1), cytoplasm, EC 3.1.3.-, 3.1.3.36
   H2O + 1-phosphatidyl-1D-myo-inositol 4-phosphate (1-18:1, 2-16:1) => phosphate + 1-phosphatidyl-1D-myo-inositol (1-18:1, 2-16:1)  (cytoplasm)
   Genes: KLLA0_F23551g or INP53

160. PI 4,5-P2 phosphatase (1-16:0, 2-18:1), cytoplasm, EC 3.1.3.-, 3.1.3.36
   H2O + 1-phosphatidyl-1D-myo-inositol 4,5-bisphosphate (1-16:0, 2-18:1) => phosphate + 1-phosphatidyl-1D-myo-inositol 4-phosphate (1-16:0, 2-18:1)  (cytoplasm)
   Genes: INP51 or KLLA0_F23551g or INP53

161. PI 4-P phosphatase (1-16:0, 2-18:1), cytoplasm, EC 3.1.3.-, 3.1.3.36
   H2O + 1-phosphatidyl-1D-myo-inositol 4-phosphate (1-16:0, 2-18:1) => phosphate + 1-phosphatidyl-1D-myo-inositol (1-16:0, 2-18:1)  (cytoplasm)
   Genes: KLLA0_F23551g or INP53

162. PI 4,5-P2 phosphatase (1-16:1, 2-18:1), cytoplasm, EC 3.1.3.-, 3.1.3.36
   H2O + 1-phosphatidyl-1D-myo-inositol 4,5-bisphosphate (1-16:1, 2-18:1) => phosphate + 1-phosphatidyl-1D-myo-inositol 4-phosphate (1-16:1, 2-18:1)  (cytoplasm)
   Genes: INP51 or KLLA0_F23551g or INP53

163. PI 4-P phosphatase (1-16:1, 2-18:1), cytoplasm, EC 3.1.3.-, 3.1.3.36
   H2O + 1-phosphatidyl-1D-myo-inositol 4-phosphate (1-16:1, 2-18:1) => phosphate + 1-phosphatidyl-1D-myo-inositol (1-16:1, 2-18:1)  (cytoplasm)
   Genes: KLLA0_F23551g or INP53

164. PI 4,5-P2 phosphatase (1-18:0, 2-18:1), cytoplasm, EC 3.1.3.-, 3.1.3.36
   H2O + 1-phosphatidyl-1D-myo-inositol 4,5-bisphosphate (1-18:0, 2-18:1) => phosphate + 1-phosphatidyl-1D-myo-inositol 4-phosphate (1-18:0, 2-18:1)  (cytoplasm)
   Genes: INP51 or KLLA0_F23551g or INP53

165. PI 4-P phosphatase (1-18:0, 2-18:1), cytoplasm, EC 3.1.3.-, 3.1.3.36
   H2O + 1-phosphatidyl-1D-myo-inositol 4-phosphate (1-18:0, 2-18:1) => phosphate + 1-phosphatidyl-1D-myo-inositol (1-18:0, 2-18:1)  (cytoplasm)
   Genes: KLLA0_F23551g or INP53

166. PI 4,5-P2 phosphatase (1-18:1, 2-18:1), cytoplasm, EC 3.1.3.-, 3.1.3.36
   H2O + 1-phosphatidyl-1D-myo-inositol 4,5-bisphosphate (1-18:1, 2-18:1) => phosphate + 1-phosphatidyl-1D-myo-inositol 4-phosphate (1-18:1, 2-18:1)  (cytoplasm)
   Genes: INP51 or KLLA0_F23551g or INP53

167. PI 4-P phosphatase (1-18:1, 2-18:1), cytoplasm, EC 3.1.3.-, 3.1.3.36
   H2O + 1-phosphatidyl-1D-myo-inositol 4-phosphate (1-18:1, 2-18:1) => phosphate + 1-phosphatidyl-1D-myo-inositol (1-18:1, 2-18:1)  (cytoplasm)
   Genes: KLLA0_F23551g or INP53

168. PI synthase (1-16:0, 2-16:1), ER membrane (No1)
   CDP-diacylglycerol (1-16:0, 2-16:1) [endoplasmic reticulum membrane] + myo-inositol [endoplasmic reticulum membrane] + 0.00061275 prot_Q6CQR2 [cytoplasm] => H+ [endoplasmic reticulum membrane] + CMP [endoplasmic reticulum membrane] + 1-phosphatidyl-1D-myo-inositol (1-16:0, 2-16:1) [endoplasmic reticulum membrane]
   Genes: PIS1

169. PI synthase (1-16:1, 2-16:1), ER membrane (No1)
   CDP-diacylglycerol (1-16:1, 2-16:1) [endoplasmic reticulum membrane] + myo-inositol [endoplasmic reticulum membrane] + 0.00061275 prot_Q6CQR2 [cytoplasm] => H+ [endoplasmic reticulum membrane] + CMP [endoplasmic reticulum membrane] + 1-phosphatidyl-1D-myo-inositol (1-16:1, 2-16:1) [endoplasmic reticulum membrane]
   Genes: PIS1

170. PI synthase (1-18:0, 2-16:1), ER membrane (No1)
   CDP-diacylglycerol (1-18:0, 2-16:1) [endoplasmic reticulum membrane] + myo-inositol [endoplasmic reticulum membrane] + 0.00061275 prot_Q6CQR2 [cytoplasm] => H+ [endoplasmic reticulum membrane] + CMP [endoplasmic reticulum membrane] + 1-phosphatidyl-1D-myo-inositol (1-18:0, 2-16:1) [endoplasmic reticulum membrane]
   Genes: PIS1

171. PI synthase (1-18:1, 2-16:1), ER membrane (No1)
   CDP-diacylglycerol (1-18:1, 2-16:1) [endoplasmic reticulum membrane] + myo-inositol [endoplasmic reticulum membrane] + 0.00061275 prot_Q6CQR2 [cytoplasm] => H+ [endoplasmic reticulum membrane] + CMP [endoplasmic reticulum membrane] + 1-phosphatidyl-1D-myo-inositol (1-18:1, 2-16:1) [endoplasmic reticulum membrane]
   Genes: PIS1

172. PI synthase (1-16:0, 2-18:1), ER membrane (No1)
   CDP-diacylglycerol (1-16:0, 2-18:1) [endoplasmic reticulum membrane] + myo-inositol [endoplasmic reticulum membrane] + 0.00061275 prot_Q6CQR2 [cytoplasm] => H+ [endoplasmic reticulum membrane] + CMP [endoplasmic reticulum membrane] + 1-phosphatidyl-1D-myo-inositol (1-16:0, 2-18:1) [endoplasmic reticulum membrane]
   Genes: PIS1

173. PI synthase (1-16:1, 2-18:1), ER membrane (No1)
   CDP-diacylglycerol (1-16:1, 2-18:1) [endoplasmic reticulum membrane] + myo-inositol [endoplasmic reticulum membrane] + 0.00061275 prot_Q6CQR2 [cytoplasm] => H+ [endoplasmic reticulum membrane] + CMP [endoplasmic reticulum membrane] + 1-phosphatidyl-1D-myo-inositol (1-16:1, 2-18:1) [endoplasmic reticulum membrane]
   Genes: PIS1

174. PI synthase (1-18:0, 2-18:1), ER membrane (No1)
   CDP-diacylglycerol (1-18:0, 2-18:1) [endoplasmic reticulum membrane] + myo-inositol [endoplasmic reticulum membrane] + 0.00061275 prot_Q6CQR2 [cytoplasm] => H+ [endoplasmic reticulum membrane] + CMP [endoplasmic reticulum membrane] + 1-phosphatidyl-1D-myo-inositol (1-18:0, 2-18:1) [endoplasmic reticulum membrane]
   Genes: PIS1

175. PI synthase (1-18:1, 2-18:1), ER membrane (No1)
   CDP-diacylglycerol (1-18:1, 2-18:1) [endoplasmic reticulum membrane] + myo-inositol [endoplasmic reticulum membrane] + 0.00061275 prot_Q6CQR2 [cytoplasm] => H+ [endoplasmic reticulum membrane] + CMP [endoplasmic reticulum membrane] + 1-phosphatidyl-1D-myo-inositol (1-18:1, 2-18:1) [endoplasmic reticulum membrane]
   Genes: PIS1

176. PI 4,5-P2 phospholipase C (1-16:0, 2-16:1), cytoplasm (No1)
   H2O + 1-phosphatidyl-1D-myo-inositol 4,5-bisphosphate (1-16:0, 2-16:1) + 3.2023e-07 prot_Q6CSI9 => H+ + diglyceride (1-16:0, 2-16:1) + 1D-myo-inositol 1,4,5-trisphosphate  (cytoplasm)
   Genes: PLC1

177. PI 4,5-P2 phospholipase C (1-16:1, 2-16:1), cytoplasm (No1)
   H2O + 1-phosphatidyl-1D-myo-inositol 4,5-bisphosphate (1-16:1, 2-16:1) + 3.2023e-07 prot_Q6CSI9 => H+ + 1D-myo-inositol 1,4,5-trisphosphate + diglyceride (1-16:1, 2-16:1)  (cytoplasm)
   Genes: PLC1

178. PI 4,5-P2 phospholipase C (1-18:0, 2-16:1), cytoplasm (No1)
   H2O + 1-phosphatidyl-1D-myo-inositol 4,5-bisphosphate (1-18:0, 2-16:1) + 3.2023e-07 prot_Q6CSI9 => H+ + 1D-myo-inositol 1,4,5-trisphosphate + diglyceride (1-18:0, 2-16:1)  (cytoplasm)
   Genes: PLC1

179. PI 4,5-P2 phospholipase C (1-18:1, 2-16:1), cytoplasm (No1)
   H2O + 1-phosphatidyl-1D-myo-inositol 4,5-bisphosphate (1-18:1, 2-16:1) + 3.2023e-07 prot_Q6CSI9 => H+ + 1D-myo-inositol 1,4,5-trisphosphate + diglyceride (1-18:1, 2-16:1)  (cytoplasm)
   Genes: PLC1

180. PI 4,5-P2 phospholipase C (1-16:0, 2-18:1), cytoplasm (No1)
   H2O + 1-phosphatidyl-1D-myo-inositol 4,5-bisphosphate (1-16:0, 2-18:1) + 3.2023e-07 prot_Q6CSI9 => H+ + 1D-myo-inositol 1,4,5-trisphosphate + diglyceride (1-16:0, 2-18:1)  (cytoplasm)
   Genes: PLC1

181. PI 4,5-P2 phospholipase C (1-16:1, 2-18:1), cytoplasm (No1)
   H2O + 1-phosphatidyl-1D-myo-inositol 4,5-bisphosphate (1-16:1, 2-18:1) + 3.2023e-07 prot_Q6CSI9 => H+ + 1D-myo-inositol 1,4,5-trisphosphate + diglyceride (1-16:1, 2-18:1)  (cytoplasm)
   Genes: PLC1

182. PI 4,5-P2 phospholipase C (1-18:0, 2-18:1), cytoplasm (No1)
   H2O + 1-phosphatidyl-1D-myo-inositol 4,5-bisphosphate (1-18:0, 2-18:1) + 3.2023e-07 prot_Q6CSI9 => H+ + 1D-myo-inositol 1,4,5-trisphosphate + diglyceride (1-18:0, 2-18:1)  (cytoplasm)
   Genes: PLC1

183. PI 4,5-P2 phospholipase C (1-18:1, 2-18:1), cytoplasm (No1)
   H2O + 1-phosphatidyl-1D-myo-inositol 4,5-bisphosphate (1-18:1, 2-18:1) + 3.2023e-07 prot_Q6CSI9 => H+ + 1D-myo-inositol 1,4,5-trisphosphate + diglyceride (1-18:1, 2-18:1)  (cytoplasm)
   Genes: PLC1

184. triose-phosphate isomerase (No1)
   dihydroxyacetone phosphate + 5.5556e-07 prot_Q6CJG5 => glyceraldehyde 3-phosphate  (cytoplasm)
   Genes: TPI1

185. triose-phosphate isomerase (reversible) (No1)
   glyceraldehyde 3-phosphate + 1.6633e-08 prot_Q6CJG5 => dihydroxyacetone phosphate  (cytoplasm)
   Genes: TPI1

Subsystem: Inositol phosphate metabolism